Organism: Saccharopolyspora hirsuta. Proteins placed by automatic annotation (unreviewed entries).

Other members. Genes: F1721_06355 (A0A5M7CD91)

Pathway: glycosylphosphatidylinositol-anchor biosynthesis (glycolipid biosynthesis) in Saccharopolyspora hirsuta.
